# Protein homeostasis > ubiquitin-proteasome system > ubiquitin-fold protein deconjugation > SUMO deconjugation

Organism: Lotus japonicus
Source: MapMan bin assignment (MapMan store resource 543)

Protein homeostasis > ubiquitin-proteasome system > ubiquitin-fold protein deconjugation > SUMO deconjugation > protease (ELS) (2):
lotjagi4g1v0340000_lc lotjagi6g1v0250200

Protein homeostasis > ubiquitin-proteasome system > ubiquitin-fold protein deconjugation > SUMO deconjugation > protease (SPF) (3):
- lotjagi1g1v0137200
- lotjagi1g1v0347400
- lotjagi6g1v0349500

Protein homeostasis > ubiquitin-proteasome system > ubiquitin-fold protein deconjugation > SUMO deconjugation > protease (OTS) (1):
- lotjagi4g1v0165400

Protein homeostasis > ubiquitin-proteasome system > ubiquitin-fold protein deconjugation > SUMO deconjugation > protease (FUG) (1):
lotjagi1g1v0235300

Protein homeostasis > ubiquitin-proteasome system > ubiquitin-fold protein deconjugation > SUMO deconjugation > peptidase (DeSI) (1):
lotjagi1g1v0585900

Identifier: 19.2.3.2
Parent bin: Protein homeostasis > ubiquitin-proteasome system > ubiquitin-fold protein deconjugation
Child terms with annotated genes: Protein homeostasis > ubiquitin-proteasome system > ubiquitin-fold protein deconjugation > SUMO deconjugation > protease (ELS) (2); Protein homeostasis > ubiquitin-proteasome system > ubiquitin-fold protein deconjugation > SUMO deconjugation > protease (SPF) (3); Protein homeostasis > ubiquitin-proteasome system > ubiquitin-fold protein deconjugation > SUMO deconjugation > protease (OTS) (1); Protein homeostasis > ubiquitin-proteasome system > ubiquitin-fold protein deconjugation > SUMO deconjugation > protease (FUG) (1); Protein homeostasis > ubiquitin-proteasome system > ubiquitin-fold protein deconjugation > SUMO deconjugation > peptidase (DeSI) (1)
